Propanoate degradation in Streptomyces xanthii

Class: Organic acid metabolism. Proteins placed by automatic annotation (unreviewed entries).

Member: aconitate hydratase (EC 4.2.1.3). Genes: acnA (IAG42_08140, A0A7H1B4E4)
  citrate = D-threo-isocitrate [RHEA:10336]
Member: 3-isopropylmalate dehydratase (EC 4.2.1.33). Genes: leuC (IAG42_09875, A0A7H1B5A2)
  (2R,3S)-3-isopropylmalate = (2S)-2-isopropylmalate [RHEA:32287]
